A KEGG organism pathway
Organism: Parvimonas pharyngis G1604
Genes are placed on KEGG's reference pathway by orthology. The organism may not use every step.
Only part of this genome's gene assignments is listed here.

[Reactions]
* Enzyme N6-(dihydrolipoyl)lysine => Enzyme N6-(lipoyl)lysine. Enzyme N6-(dihydrolipoyl)lysine + NAD+ <=> Enzyme N6-(lipoyl)lysine + NADH + H+ (R07618, EC 1.8.1.4). Catalysed by dihydrolipoyl dehydrogenase: lpdA (ACP4DX_02570), lpdA (ACP4DX_05405).

Name of this pathway: Valine, leucine and isoleucine degradation - Parvimonas pharyngis G1604
KEGG pathway pphg00280
Class: Metabolism > Amino acid metabolism
